Putrescine degradation in Thalassarche chlororhynchos

Class: Amine and polyamine degradation. Proteins placed by automatic annotation (unreviewed entries).

Sub-pathway: N-acetylputrescine from putrescine
Step 1 of 1: diamine N-acetyltransferase (EC 2.3.1.57). Genes: Sat1 (THACHL_R09772, A0A7L3JHR8)
  an alkane-alpha,omega-diamine + acetyl-CoA = an N-acetylalkane-alpha,omega-diamine + CoA + H(+) [RHEA:11116]
  spermidine + acetyl-CoA = N(1)-acetylspermidine + CoA + H(+) [RHEA:28150]
  spermine + acetyl-CoA = N(1)-acetylspermine + CoA + H(+) [RHEA:33099]
